Sphingolipid metabolism in Helicocarpus griseus UAMH5409

Class: Lipid metabolism. Proteins placed by automatic annotation (unreviewed entries).

Member: sphingolipid 4-desaturase (EC 1.14.19.17). Genes: AJ79_01772 (A0A2B7Y611)
  an N-acylsphinganine + 2 Fe(II)-[cytochrome b5] + O2 + 2 H(+) = an N-acylsphing-4-enine + 2 Fe(III)-[cytochrome b5] + 2 H2O [RHEA:46544]
Other members. Genes: AJ79_05834 (A0A2B7XIS7), AJ79_03933 (A0A2B7XVC7), AJ79_01700 (A0A2B7XXT0)
